A KEGG organism pathway
Organism: Neobacillus mesonae (Prokaryotes > Bacteria > Bacilli > Neobacillus)
The steps and any description are KEGG's general ones. This genome's genes are matched to them by orthology.

Interactions and regulation (reference wiring, genes placed by orthology):
  dltD binds dltB.
  dltC binds D-Alanine.

Genes:
  cwlD (CHR53_01040): N-acetylmuramoyl-L-alanine amidase CwlD [K01448; EC 3.5.1.28]
  CHR53_20560: hypothetical protein [K01448; EC 3.5.1.28]
  CHR53_23795: N-acetylmuramoyl-L-alanine amidase [K01448; EC 3.5.1.28]
  CHR53_17550: peptidase S1 [K04771; EC 3.4.21.107]
  dltA (CHR53_11015): D-alanine--poly(phosphoribitol) ligase subunit 1 [K03367; EC 6.1.1.13]
  dltB (CHR53_11010): D-alanyl-lipoteichoic acid biosynthesis protein DltB [K03739]
  dltC (CHR53_11005): D-alanine--poly(phosphoribitol) ligase subunit 2 [K14188; EC 6.1.1.13]
  dltD (CHR53_11000): D-alanyl-lipoteichoic acid biosynthesis protein DltD [K03740]
  CHR53_17950: lysylphosphatidylglycerol synthetase [K14205; EC 2.3.2.3]

The pathway described above: Cationic antimicrobial peptide (CAMP) resistance - Neobacillus mesonae
KEGG pathway nmk01503
Class: Human Diseases > Drug resistance: antimicrobial
